A KEGG organism pathway
Organism: Syntrophotalea acetylenica (Prokaryotes > Bacteria > Thermodesulfobacteriota > Syntrophotalea)
The steps and any description are KEGG's general ones. This genome's genes are matched to them by orthology.

Reaction sequence 1
1. Chorismate => 3-[(1-Carboxyvinyl)oxy]benzoate. Chorismate <=> 3-[(1-Carboxyvinyl)oxy]benzoate + H2O (R10666, EC 4.2.1.151). Catalysed by chorismate dehydratase: A6070_04595.
2. 3-[(1-Carboxyvinyl)oxy]benzoate => 6-Amino-6-deoxyfutalosine. S-Adenosyl-L-methionine + 3-[(1-Carboxyvinyl)oxy]benzoate + H2O <=> 6-Amino-6-deoxyfutalosine + L-Methionine + HCO3- (R10667, EC 2.5.1.120). Catalysed by aminodeoxyfutalosine synthase: A6070_14130.
3. 6-Amino-6-deoxyfutalosine => Futalosine. 6-Amino-6-deoxyfutalosine + H2O <=> Futalosine + Ammonia (R10695, EC 3.5.4.40). Catalysed by aminodeoxyfutalosine deaminase: A6070_07875.
4. Futalosine => Dehypoxanthine futalosine. Futalosine + H2O <=> Dehypoxanthine futalosine + Hypoxanthine (R08587, EC 3.2.2.26). Catalysed by futalosine hydrolase: A6070_00960.
5. Dehypoxanthine futalosine => Cyclic dehypoxanthine futalosine. Dehypoxanthine futalosine + S-Adenosyl-L-methionine <=> Cyclic dehypoxanthine futalosine + 5'-Deoxyadenosine + L-Methionine (R08588, EC 1.21.98.1). Catalysed by cyclic dehypoxanthinyl futalosine synthase: A6070_14125.
6. Cyclic dehypoxanthine futalosine => 1,4-Dihydroxy-6-naphthoate. Cyclic dehypoxanthine futalosine <=> 1,4-Dihydroxy-6-naphthoate + Glycerone (R08589, EC 4.1.99.29). Catalysed by 5,8-dihydroxy-2-naphthoate synthase: A6070_00955.

Further reactions
* 4-Hydroxy-3-polyprenylbenzoate => 2-Polyprenylphenol. 2-Polyprenylphenol + CO2 <=> 4-Hydroxy-3-polyprenylbenzoate (R04985, EC 4.1.1.98). Catalysed by 4-hydroxy-3-polyprenylbenzoate decarboxylase: A6070_00890, A6070_01320; flavin prenyltransferase: A6070_14135.

This pathway is Ubiquinone and other terpenoid-quinone biosynthesis - Syntrophotalea acetylenica.
KEGG pathway pace00130
Class: Metabolism > Metabolism of cofactors and vitamins

Modules complete in this genome
* Menaquinone biosynthesis, futalosine pathway (M00930)
